L-histidine biosynthesis in Caminicella sporogenes DSM 14501

Class: Amino-acid biosynthesis. Proteins placed by automatic annotation (unreviewed entries).

Sub-pathway: L-histidine from 5-phospho-alpha-D-ribose 1-diphosphate
Step 1 of 9: ATP phosphoribosyltransferase (EC 2.4.2.17). Genes: hisG (SAMN02745883_01954, A0A1M6S4G9)
  1-(5-phospho-beta-D-ribosyl)-ATP + diphosphate = 5-phospho-alpha-D-ribose 1-diphosphate + ATP [RHEA:18473]
Step 3 of 9: phosphoribosyl-AMP cyclohydrolase (EC 3.5.4.19); phosphoribosyl-ATP diphosphatase (EC 3.6.1.31). Genes: hisI (SAMN02745883_01961, A0A1M6S513)
  1-(5-phospho-beta-D-ribosyl)-5'-AMP + H2O = 1-(5-phospho-beta-D-ribosyl)-5-[(5-phospho-beta-D-ribosylamino)methylideneamino]imidazole-4-carboxamide [RHEA:20049]
  1-(5-phospho-beta-D-ribosyl)-ATP + H2O = 1-(5-phospho-beta-D-ribosyl)-5'-AMP + diphosphate + H(+) [RHEA:22828]
Step 4 of 9: 1-(5-phosphoribosyl)-5-[(5-phosphoribosylamino)methylideneamino]imidazole-4-carboxamide isomerase (EC 5.3.1.16). Genes: hisA (SAMN02745883_01959, A0A1M6S4X0)
  1-(5-phospho-beta-D-ribosyl)-5-[(5-phospho-beta-D-ribosylamino)methylideneamino]imidazole-4-carboxamide = 5-[(5-phospho-1-deoxy-D-ribulos-1-ylimino)methylamino]-1-(5-phospho-beta-D-ribosyl)imidazole-4-carboxamide [RHEA:15469]
Step 5 of 9: imidazole glycerol-phosphate synthase (EC 4.3.2.10). Genes: hisF (SAMN02745883_01960, A0A1M6S4Z2)
  5-[(5-phospho-1-deoxy-D-ribulos-1-ylimino)methylamino]-1-(5-phospho-beta-D-ribosyl)imidazole-4-carboxamide + L-glutamine = D-erythro-1-(imidazol-4-yl)glycerol 3-phosphate + 5-amino-1-(5-phospho-beta-D-ribosyl)imidazole-4-carboxamide + L-glutamate + H(+) [RHEA:24793]
Step 5 of 9: imidazole glycerol-phosphate synthase (EC 4.3.2.10); glutaminase (EC 3.5.1.2). Genes: hisH (SAMN02745883_01958, A0A1M6S598)
  5-[(5-phospho-1-deoxy-D-ribulos-1-ylimino)methylamino]-1-(5-phospho-beta-D-ribosyl)imidazole-4-carboxamide + L-glutamine = D-erythro-1-(imidazol-4-yl)glycerol 3-phosphate + 5-amino-1-(5-phospho-beta-D-ribosyl)imidazole-4-carboxamide + L-glutamate + H(+) [RHEA:24793]
  L-glutamine + H2O = L-glutamate + NH4(+) [RHEA:15889]
Step 6 of 9: imidazoleglycerol-phosphate dehydratase (EC 4.2.1.19). Genes: hisB (SAMN02745883_01957, A0A1M6S489)
  D-erythro-1-(imidazol-4-yl)glycerol 3-phosphate = 3-(imidazol-4-yl)-2-oxopropyl phosphate + H2O [RHEA:11040]
Step 7 of 9: histidinol-phosphate transaminase (EC 2.6.1.9). Genes: hisC (SAMN02745883_01956, A0A1M6S492)
  L-histidinol phosphate + 2-oxoglutarate = 3-(imidazol-4-yl)-2-oxopropyl phosphate + L-glutamate [RHEA:23744]
Step 8 of 9: histidinol-phosphatase (EC 3.1.3.15). Genes: SAMN02745883_01952 (A0A1M6S432)
  L-histidinol phosphate + H2O = L-histidinol + phosphate [RHEA:14465]
Step 9 of 9: histidinol dehydrogenase (EC 1.1.1.23). Genes: hisD (SAMN02745883_01955, A0A1M6S4I6)
  L-histidinol + 2 NAD(+) + H2O = L-histidine + 2 NADH + 3 H(+) [RHEA:20641]

Not placed at a step:
Other members. Genes: hisZ (SAMN02745883_01953, A0A1M6S478)
